Pathway: Biotin metabolism - Paracoccus versutus
KEGG pathway pver00780
Organism: Paracoccus versutus (Prokaryotes > Bacteria > Alphaproteobacteria > Paracoccus)
Genes are placed on KEGG's reference pathway by orthology. The organism may not use every step.
Class: Metabolism > Metabolism of cofactors and vitamins

[Pimeloyl-ACP biosynthesis, BioC-BioH pathway, malonyl-ACP => pimeloyl-ACP (module M00572, complete in this genome)]
1) Malonyl-[acyl-carrier protein] => Malonyl-[acp] methyl ester. S-Adenosyl-L-methionine + Malonyl-[acyl-carrier protein] <=> S-Adenosyl-L-homocysteine + Malonyl-[acp] methyl ester (R09543, EC 2.1.1.197). Catalysed by malonyl-CoA O-methyltransferase: E3U25_09970.
2) Malonyl-[acp] methyl ester => 3-Ketoglutaryl-[acp] methyl ester. Malonyl-[acp] methyl ester + Malonyl-[acyl-carrier protein] <=> 3-Ketoglutaryl-[acp] methyl ester + CO2 + Acyl-carrier protein (R10115, EC 2.3.1.179, 2.3.1.41). Catalysed by 3-oxoacyl-[acyl-carrier-protein] synthase I: fabB (E3U25_10470), E3U25_18105; 3-oxoacyl-[acyl-carrier-protein] synthase II: fabF (E3U25_10055).
3) 3-Ketoglutaryl-[acp] methyl ester => 3-Hydroxyglutaryl-[acp] methyl ester. 3-Ketoglutaryl-[acp] methyl ester + NADPH + H+ <=> 3-Hydroxyglutaryl-[acp] methyl ester + NADP+ (R10116, EC 1.1.1.100). Catalysed by 3-oxoacyl-[acyl-carrier protein] reductase: E3U25_00665, E3U25_00755, E3U25_05965, fabG (E3U25_13200), E3U25_17710.
4) 3-Hydroxyglutaryl-[acp] methyl ester => Enoylglutaryl-[acp] methyl ester. 3-Hydroxyglutaryl-[acp] methyl ester <=> Enoylglutaryl-[acp] methyl ester + H2O (R10117, EC 4.2.1.59). Catalysed by 3-hydroxyacyl-[acyl-carrier-protein] dehydratase: fabZ (E3U25_03915).
5) Enoylglutaryl-[acp] methyl ester => Glutaryl-[acp] methyl ester. Enoylglutaryl-[acp] methyl ester + NADPH + H+ <=> Glutaryl-[acp] methyl ester + NADP+ (R10118, EC 1.3.1.10). Catalysed by enoyl-[acyl-carrier protein] reductase I: E3U25_10465, fabI (E3U25_23425).
6) Glutaryl-[acp] methyl ester => 3-Ketopimeloyl-[acp] methyl ester. Glutaryl-[acp] methyl ester + Malonyl-[acyl-carrier protein] <=> 3-Ketopimeloyl-[acp] methyl ester + CO2 + Acyl-carrier protein (R10119, EC 2.3.1.179, 2.3.1.41). Catalysed by 3-oxoacyl-[acyl-carrier-protein] synthase I: fabB, E3U25_18105; 3-oxoacyl-[acyl-carrier-protein] synthase II: fabF.
7) 3-Ketopimeloyl-[acp] methyl ester => 3-Hydroxypimeloyl-[acp] methyl ester. 3-Ketopimeloyl-[acp] methyl ester + NADPH + H+ <=> 3-Hydroxypimeloyl-[acp] methyl ester + NADP+ (R10120, EC 1.1.1.100). Catalysed by 3-oxoacyl-[acyl-carrier protein] reductase: E3U25_00665, E3U25_00755, E3U25_05965, fabG, E3U25_17710.
8) 3-Hydroxypimeloyl-[acp] methyl ester => Enoylpimeloyl-[acp] methyl ester. 3-Hydroxypimeloyl-[acp] methyl ester <=> Enoylpimeloyl-[acp] methyl ester + H2O (R10121, EC 4.2.1.59). Catalysed by 3-hydroxyacyl-[acyl-carrier-protein] dehydratase: fabZ.
9) Enoylpimeloyl-[acp] methyl ester => Pimeloyl-[acyl-carrier protein] methyl ester. Enoylpimeloyl-[acp] methyl ester + NADPH + H+ <=> Pimeloyl-[acyl-carrier protein] methyl ester + NADP+ (R10122, EC 1.3.1.10). Catalysed by enoyl-[acyl-carrier protein] reductase I: E3U25_10465, fabI.
10) Pimeloyl-[acyl-carrier protein] methyl ester => Pimeloyl-[acyl-carrier protein]. Pimeloyl-[acyl-carrier protein] methyl ester + H2O <=> Pimeloyl-[acyl-carrier protein] + Methanol (R09725, EC 3.1.1.85). Catalysed by pimeloyl-[acyl-carrier protein] methyl ester esterase: E3U25_09975.

[Biotin biosynthesis, pimeloyl-ACP/CoA => biotin (module M00123, complete in this genome)]
1) Pimeloyl-[acyl-carrier protein] => 8-Amino-7-oxononanoate. Pimeloyl-[acyl-carrier protein] + L-Alanine <=> 8-Amino-7-oxononanoate + Acyl-carrier protein + CO2 (R10124, EC 2.3.1.47). Catalysed by 8-amino-7-oxononanoate synthase: E3U25_09990.
2) New starting compound: Pimeloyl-CoA => 8-Amino-7-oxononanoate. Pimeloyl-CoA + L-Alanine <=> 8-Amino-7-oxononanoate + CoA + CO2 (R03210, EC 2.3.1.47). Catalysed by 8-amino-7-oxononanoate synthase: E3U25_09990.
3) 8-Amino-7-oxononanoate => 7,8-Diaminononanoate. S-Adenosyl-L-methionine + 8-Amino-7-oxononanoate <=> S-Adenosyl-4-methylthio-2-oxobutanoate + 7,8-Diaminononanoate (R03231, EC 2.6.1.62). Catalysed by adenosylmethionine---8-amino-7-oxononanoate aminotransferase: bioA (E3U25_09980).
4) 7,8-Diaminononanoate => Dethiobiotin. ATP + 7,8-Diaminononanoate + CO2 <=> ADP + Orthophosphate + Dethiobiotin (R03182, EC 6.3.3.3). Catalysed by dethiobiotin synthetase: bioD (E3U25_09985).
5) Dethiobiotin => Biotin. Dethiobiotin + Sulfur donor + 2 S-Adenosyl-L-methionine + 2 e- + 2 H+ <=> Biotin + 2 L-Methionine + 2 5'-Deoxyadenosine (R01078, EC 2.8.1.6). Catalysed by biotin synthase: bioB (E3U25_09995), bioB (E3U25_14230).

[Further reactions]
8-Amino-7-(carboxyamino)nonanoate => Dethiobiotin. 8-Amino-7-(carboxyamino)nonanoate + ATP <=> Dethiobiotin + ADP + Orthophosphate (R12934, EC 6.3.3.3). Catalysed by dethiobiotin synthetase: bioD.
Biotin => Biotinyl-5'-AMP. ATP + Biotin <=> Diphosphate + Biotinyl-5'-AMP (R01074, EC 6.3.4.15). Catalysed by BirA family transcriptional regulator, biotin operon repressor / biotin---[acetyl-CoA-carboxylase] ligase: E3U25_22890.
Biotinyl-5'-AMP => Holo-[carboxylase]. Biotinyl-5'-AMP + Apo-[carboxylase] <=> AMP + Holo-[carboxylase] (R05145, EC 6.3.4.15). Catalysed by BirA family transcriptional regulator, biotin operon repressor / biotin---[acetyl-CoA-carboxylase] ligase: E3U25_22890.

[Modules complete in this genome]
Biotin biosynthesis, pimeloyl-ACP/CoA => biotin (M00123)
Pimeloyl-ACP biosynthesis, BioC-BioH pathway, malonyl-ACP => pimeloyl-ACP (M00572)
